EMBL GEMs Bacillus oceanisediminis 2691: TCA cycle
Organism: Bacillus oceanisediminis 2691
3 reactions and 5 genes.
The model file names no subsystems; reactions are grouped by the subsystem or pathway that their identifiers have in BiGG, VMH, KEGG or MetaCyc, so a group may be only a fragment of its pathway.

1. 2-oxoglutarate synthase (rev) (OOR3r), EC 1.2.7.3
   2-Oxoglutarate + CoA + H+ + Oxidized ferredoxin → CO2 + Succinyl-CoA + Reduced ferredoxin  (cytosol)
   Genes: WP_009330663.1 and WP_019381801.1

2. Pyruvate carboxylase (PC), EC 6.4.1.1
   ATP + Bicarbonate + Pyruvate → ADP + H+ + Oxaloacetate + Phosphate  (cytosol)
   Genes: WP_019381686.1 or WP_019381703.1

3. Pyruvate dehydrogenase (dihydrolipoamide dehydrogenase) reversible (PDHcr), EC 1.8.1.4
   NAD+ + Dihydrolipoamide → H+ + NADH + Lipoamide  (cytosol)
   Genes: WP_009330979.1

Genes: WP_009330663.1, WP_019381801.1, WP_019381686.1, WP_019381703.1, WP_009330979.1